Organism: Pseudidiomarina indica. Proteins placed by automatic annotation (unreviewed entries).

Sub-pathway: L-homoserine from L-aspartate
Step 1 of 3: aspartate kinase (EC 2.7.2.4); homoserine dehydrogenase (EC 1.1.1.3). Genes: SAMN02927930_01539 (A0A1G6D4W1)
  L-aspartate + ATP = 4-phospho-L-aspartate + ADP [RHEA:23776]
  L-homoserine + NAD(+) = L-aspartate 4-semialdehyde + NADH + H(+) [RHEA:15757]
  L-homoserine + NADP(+) = L-aspartate 4-semialdehyde + NADPH + H(+) [RHEA:15761]
Step 2 of 3: aspartate-semialdehyde dehydrogenase (EC 1.2.1.11). Genes: asd (SAMN02927930_01863, A0A1G6DS42)
  L-aspartate 4-semialdehyde + phosphate + NADP(+) = 4-phospho-L-aspartate + NADPH + H(+) [RHEA:24284]

Pathway: L-methionine biosynthesis via de novo pathway (amino-acid biosynthesis) in Pseudidiomarina indica.
